L-leucine biosynthesis in Aureobasidium subglaciale EXF-2481

Class: Amino-acid biosynthesis. Proteins placed by automatic annotation (unreviewed entries).

Sub-pathway: L-leucine from 3-methyl-2-oxobutanoate
Step 2 of 4: 3-isopropylmalate dehydratase (EC 4.2.1.33). Genes: AUEXF2481DRAFT_37551 (A0A074YP97)
  (2R,3S)-3-isopropylmalate = (2S)-2-isopropylmalate [RHEA:32287]
Step 3 of 4: 3-isopropylmalate dehydrogenase (EC 1.1.1.85). Genes: AUEXF2481DRAFT_26952 (A0A074YLM3)
  (2R,3S)-3-isopropylmalate + NAD(+) = 4-methyl-2-oxopentanoate + CO2 + NADH [RHEA:32271]
